One subsystem of EMBL GEMs Dyella thiooxydans ATSB10, a genome-scale metabolic model of Dyella thiooxydans ATSB10: 12 reactions and 11 genes.
The model file names no subsystems; reactions are grouped by the subsystem or pathway that their identifiers have in BiGG, VMH, KEGG or MetaCyc, so a group may be only a fragment of its pathway.

1. Folate reductase, EC 1.5.1.3
   Nicotinamide adenine dinucleotide phosphate - reduced + Folate → 7,8-Dihydrofolate + Nicotinamide adenine dinucleotide phosphate  (cytosol)
   Genes: WP_063672595.1

2. Glycolaldehyde dehydrogenase, EC 1.2.1.21
   Glycolaldehyde + H2O + Nicotinamide adenine dinucleotide → Glycolate + 2 H+ + Nicotinamide adenine dinucleotide - reduced  (cytosol)

3. 2-amino-4-hydroxy-6-hydroxymethyldihydropteridine diphosphokinase
   ATP + 2 Amino 4 hydroxy 6 hydroxymethyl 7 8 dihydropteridine → AMP + H+ + 2 Amino 4 hydroxy 6 hydroxymethyl 7 8 dihydropteridine diphosphate  (cytosol)

4. Dihydropteroate synthase, EC 2.5.1.15
   4-Aminobenzoate + 2 Amino 4 hydroxy 6 hydroxymethyl 7 8 dihydropteridine diphosphate → Dihydropteroate + Diphosphate  (cytosol)
   Genes: WP_063670806.1

5. Aminomethyltransferase, EC 2.1.2.10
   5-Formyltetrahydrofolate + H+ → H2O + 5,10-Methenyltetrahydrofolate  (cytosol)
   Genes: WP_063673009.1

6. Methenyltetrahydrofolate cyclohydrolase, EC 3.5.4.9
   H2O + 5,10-Methenyltetrahydrofolate ⇌ 10-Formyltetrahydrofolate + H+  (cytosol)
   Genes: WP_063671069.1

7. Formyltetrahydrofolate deformylase, EC 3.5.1.10
   10-Formyltetrahydrofolate + H2O → Formate + H+ + 5,6,7,8-Tetrahydrofolate  (cytosol)
   Genes: WP_063671948.1

8. Glycine Cleavage System, EC 2.1.2.10
   Glycine + Nicotinamide adenine dinucleotide + 5,6,7,8-Tetrahydrofolate → CO2 + 5,10-Methylenetetrahydrofolate + Nicotinamide adenine dinucleotide - reduced + Ammonium  (cytosol)
   Genes: WP_063670082.1 and WP_063673044.1 and WP_063674049.1 and WP_063674050.1

9. Methylenetetrahydrofolate dehydrogenase (NADP), EC 1.5.1.5
   5,10-Methylenetetrahydrofolate + Nicotinamide adenine dinucleotide phosphate ⇌ 5,10-Methenyltetrahydrofolate + Nicotinamide adenine dinucleotide phosphate - reduced  (cytosol)
   Genes: WP_063671069.1

10. Tetrahydrofolate aminomethyltransferase, EC 2.1.2.10
   H2O + 5,10-Methenyltetrahydrofolate → 5-Formyltetrahydrofolate + H+  (cytosol)
   Genes: WP_063672697.1

11. 5 formethyltetrahydrofolate cyclo ligase, EC 6.3.3.2
   5-Formyltetrahydrofolate + ATP → ADP + 5,10-Methenyltetrahydrofolate + Phosphate  (cytosol)
   Genes: WP_063673009.1

12. 5 10 methylenetetrahydrofolatereductase  NADPH, EC 1.5.1.20
   2 H+ + 5,10-Methylenetetrahydrofolate + Nicotinamide adenine dinucleotide phosphate - reduced → 5-Methyltetrahydrofolate + Nicotinamide adenine dinucleotide phosphate  (cytosol)
   Genes: WP_063672940.1

Subsystem: Folate Metabolism